One subsystem of AGORA2 Streptomyces massiliensis AP10, a genome-scale metabolic model of Streptomyces massiliensis AP10, version 2.01: 6 reactions and 14 genes.

1. UTP-Glucose-1-Phosphate Uridylyltransferase, EC 2.7.7.9
   D-Glucose 1-phosphate + H+ + UTP <-> Diphosphate + UDPglucose  (cytosol)
   Genes: Streptomyces_massiliensis_AP10.RAST.CDS.1246

2. UDPglucose 4-Epimerase, EC 5.1.3.2
   UDPglucose <-> UDP-D-galactose(2-)  (cytosol)
   Genes: Streptomyces_massiliensis_AP10.RAST.CDS.4344 or Streptomyces_massiliensis_AP10.RAST.CDS.5201 or Streptomyces_massiliensis_AP10.RAST.CDS.7093

3. Galactose-1-Phosphate Uridylyltransferase, EC 2.7.7.10, 2.7.7.64
   D-galactopyranose 1-phosphate + H+ + UTP <-> Diphosphate + UDP-D-galactose(2-)  (cytosol)
   Genes: Streptomyces_massiliensis_AP10.RAST.CDS.1172

4. b-galactosidase, EC 3.2.1.23
   H2O + Lactose -> D-Galactose + D-glucose  (cytosol)
   Genes: Streptomyces_massiliensis_AP10.RAST.CDS.3713 or Streptomyces_massiliensis_AP10.RAST.CDS.5555 or Streptomyces_massiliensis_AP10.RAST.CDS.1514 or Streptomyces_massiliensis_AP10.RAST.CDS.5978 or Streptomyces_massiliensis_AP10.RAST.CDS.5697 or Streptomyces_massiliensis_AP10.RAST.CDS.1480 or Streptomyces_massiliensis_AP10.RAST.CDS.4312

5. Galactokinase, EC 2.7.1.6
   ATP + D-Galactose -> ADP + D-galactopyranose 1-phosphate + H+  (cytosol)
   Genes: Streptomyces_massiliensis_AP10.RAST.CDS.1171

6. Tagatose-bisphosphate aldolase, EC 4.1.2.40
   D-Tagatose 1,6-biphosphate <-> Dihydroxyacetone phosphate + Glyceraldehyde 3-phosphate  (cytosol)
   Genes: Streptomyces_massiliensis_AP10.RAST.CDS.5675

Subsystem: Galactose metabolism